Organism: Scombridae environmental sample. Proteins placed by automatic annotation (unreviewed entries).

Member: cytochrome-c oxidase (EC 7.1.1.9). Genes: COI (A0A517BEA4)
  4 Fe(II)-[cytochrome c] + O2 + 8 H(+)(in) = 4 Fe(III)-[cytochrome c] + 2 H2O + 4 H(+)(out) [RHEA:11436]

Pathway: oxidative phosphorylation (energy metabolism) in Scombridae environmental sample.
